Organism: Bacteroides ovatus. Proteins placed by automatic annotation (unreviewed entries).

Sub-pathway: 2-dehydro-3-deoxy-D-gluconate from pectin
Step 1 of 5: pectinesterase (EC 3.1.1.11). Genes: F3D66_20400 (A0A5M5D4B2), F3D66_20405 (A0A5M5D4G3)
  [(1->4)-alpha-D-galacturonosyl methyl ester](n) + n H2O = [(1->4)-alpha-D-galacturonosyl](n) + n methanol + n H(+) [RHEA:22380]
Step 4 of 5: 5-dehydro-4-deoxy-D-glucuronate isomerase (EC 5.3.1.17). Genes: kduI (F3D66_20385, A0A3E5HL49), kduI (F3D66_18550, A0A5M5DTX4)
  5-dehydro-4-deoxy-D-glucuronate = 3-deoxy-D-glycero-2,5-hexodiulosonate [RHEA:23896]

Pathway: pectin degradation (glycan metabolism) in Bacteroides ovatus.
